evm.TU.supercontig_67.60 targets
Carica papaya, PlantRegMap

Method: promoter motif matches that lie in conserved elements or pass the FunTFBS conservation filter

Targets with a functional binding site (FunTFBS) (7):
evm.TU.supercontig_39.45, evm.TU.supercontig_357.8, evm.TU.supercontig_357.9, evm.TU.supercontig_50.126, evm.TU.supercontig_107.86, evm.TU.supercontig_12.290, evm.TU.supercontig_37.199

Targets with a motif in a conserved element (87):
evm.TU.supercontig_0.66 evm.TU.supercontig_1.324 evm.TU.supercontig_1.408 evm.TU.supercontig_10.245 evm.TU.supercontig_101.44 evm.TU.supercontig_101.45 evm.TU.supercontig_106.89 evm.TU.supercontig_1079.2 evm.TU.supercontig_11.174 evm.TU.supercontig_113.8 evm.TU.supercontig_116.82 evm.TU.supercontig_119.90 evm.TU.supercontig_120.10 evm.TU.supercontig_125.37 evm.TU.supercontig_128.42 evm.TU.supercontig_131.16 evm.TU.supercontig_131.38 evm.TU.supercontig_131.4 evm.TU.supercontig_14.17 evm.TU.supercontig_142.53 evm.TU.supercontig_142.54 evm.TU.supercontig_147.24 evm.TU.supercontig_151.34 evm.TU.supercontig_157.22 evm.TU.supercontig_169.16
evm.TU.supercontig_174.9 evm.TU.supercontig_175.29 evm.TU.supercontig_18.34 evm.TU.supercontig_19.266 evm.TU.supercontig_1960.1 evm.TU.supercontig_2.132 evm.TU.supercontig_2.320 evm.TU.supercontig_2.355 evm.TU.supercontig_20.203 evm.TU.supercontig_200.19 evm.TU.supercontig_212.10 evm.TU.supercontig_221.8 evm.TU.supercontig_2228.3 evm.TU.supercontig_25.165 evm.TU.supercontig_26.199 evm.TU.supercontig_26.224 evm.TU.supercontig_263.27 evm.TU.supercontig_27.215 evm.TU.supercontig_27.26 evm.TU.supercontig_28.12 evm.TU.supercontig_3.144 evm.TU.supercontig_3.191 evm.TU.supercontig_3.214 evm.TU.supercontig_3.238 evm.TU.supercontig_302.2
evm.TU.supercontig_34.164 evm.TU.supercontig_343.2 evm.TU.supercontig_36.77 evm.TU.supercontig_390.3 evm.TU.supercontig_4.110 evm.TU.supercontig_43.114 evm.TU.supercontig_43.74 evm.TU.supercontig_44.115 evm.TU.supercontig_44.4 evm.TU.supercontig_46.124 evm.TU.supercontig_50.84 evm.TU.supercontig_549.1 evm.TU.supercontig_55.149 evm.TU.supercontig_57.73 evm.TU.supercontig_58.132 evm.TU.supercontig_6.110 evm.TU.supercontig_6.171 evm.TU.supercontig_6.367 evm.TU.supercontig_64.169 evm.TU.supercontig_7.190 evm.TU.supercontig_7.257 evm.TU.supercontig_71.13 evm.TU.supercontig_73.77 evm.TU.supercontig_75.14 evm.TU.supercontig_75.60
evm.TU.supercontig_8.103 evm.TU.supercontig_8.14 evm.TU.supercontig_8.171 evm.TU.supercontig_8.82 evm.TU.supercontig_84.3 evm.TU.supercontig_86.17 evm.TU.supercontig_89.22 evm.TU.supercontig_9.24 evm.TU.supercontig_9.339 evm.TU.supercontig_95.37 gevm.TU.contig_27575.1 gevm.TU.contig_27928.1
